Pathway: Benzoate degradation - Mycobacterium simiae
KEGG pathway msim00362
Organism: Mycobacterium simiae (Prokaryotes > Bacteria > Actinomycetota > Mycobacterium)
The steps and any description are KEGG's general ones. This genome's genes are matched to them by orthology.
Class: Metabolism > Xenobiotics biodegradation and metabolism

Reactions:
- 2-Hydroxycyclohexane-1-carbonyl-CoA => 2-Oxocyclohexane-1-carbonyl-CoA. 2-Hydroxycyclohexane-1-carbonyl-CoA + NAD+ <=> 2-Oxocyclohexane-1-carbonyl-CoA + NADH + H+ (R05582, EC 1.1.1.-). Catalysed by 2-hydroxycyclohexanecarboxyl-CoA dehydrogenase: MSIM_26990, MSIM_32280.
- 2-Oxo-2,3-dihydrofuran-5-acetate => 3-Oxoadipate. 2-Oxo-2,3-dihydrofuran-5-acetate + H2O <=> 3-Oxoadipate (R02991, EC 3.1.1.24). Catalysed by 3-oxoadipate enol-lactonase: pcaD (MSIM_09790), MSIM_20630.
- Cyclohexane-1-carboxylate => trans-4-Hydroxycyclohexanecarboxylate. Cyclohexane-1-carboxylate + 2 Reduced ferredoxin + Oxygen + 2 H+ <=> trans-4-Hydroxycyclohexanecarboxylate + 2 Oxidized ferredoxin + H2O (R13327, EC 1.14.15.40). Catalysed by 3-phenylpropionate/trans-cinnamate dioxygenase ferredoxin reductase component: MSIM_51260.
- 2-Hydroxy-2,4-pentadienoate => 4-Hydroxy-2-oxopentanoate. 2-Hydroxy-2,4-pentadienoate + H2O <=> 4-Hydroxy-2-oxopentanoate (R02601, EC 4.2.1.80). Catalysed by 2-keto-4-pentenoate hydratase: hsaE (MSIM_29430).
- 4-Hydroxy-2-oxopentanoate => Acetaldehyde + Pyruvate. Acetaldehyde + Pyruvate <=> 4-Hydroxy-2-oxopentanoate (R00750, EC 4.1.3.39). Catalysed by 4-hydroxy 2-oxovalerate aldolase: bphI-2 (MSIM_29450).
- Acetaldehyde <=> Acetyl-CoA. Acetaldehyde + CoA + NAD+ <=> Acetyl-CoA + NADH + H+ (R00228, EC 1.2.1.10). Catalysed by acetaldehyde dehydrogenase: mhpF (MSIM_29440).
- Benzene-1,2,4-triol => 3-Hydroxy-cis,cis-muconate. Benzene-1,2,4-triol + Oxygen <=> 3-Hydroxy-cis,cis-muconate (R04061, EC 1.13.11.37). Catalysed by hydroxyquinol 1,2-dioxygenase: MSIM_44860.
- 3-Oxoadipyl-CoA => Succinyl-CoA + Acetyl-CoA. Succinyl-CoA + Acetyl-CoA <=> CoA + 3-Oxoadipyl-CoA (R00829, EC 2.3.1.16). Catalysed by acetyl-CoA acyltransferase: ltp1 (MSIM_05960), MSIM_12520, fadA6 (MSIM_29240), fadA5 (MSIM_29330), MSIM_31960, MSIM_37930.
- 2-Carboxy-2,5-dihydro-5-oxofuran-2-acetate <=> 2-Oxo-2,3-dihydrofuran-5-acetate. 2-Carboxy-2,5-dihydro-5-oxofuran-2-acetate <=> 2-Oxo-2,3-dihydrofuran-5-acetate + CO2 (R03470, EC 4.1.1.44). Catalysed by 4-carboxymuconolactone decarboxylase: pcaC_1 (MSIM_30280), MSIM_32190.
- Pimeloyl-CoA => 6-Carboxyhex-2-enoyl-CoA. Pimeloyl-CoA + NAD+ <=> 6-Carboxyhex-2-enoyl-CoA + NADH + H+ (R05311, EC 1.3.1.62). Catalysed by pimeloyl-CoA dehydrogenase large subunit: MSIM_42190; pimeloyl-CoA dehydrogenase small subunit: MSIM_42180.
- 3-Hydroxypimeloyl-CoA => 3-Oxopimeloyl-CoA. 3-Hydroxypimeloyl-CoA + NAD+ <=> 3-Oxopimeloyl-CoA + NADH + H+ (R05305, EC 1.1.1.35). Catalysed by 3-hydroxyacyl-CoA dehydrogenase / enoyl-CoA hydratase / 3-hydroxybutyryl-CoA epimerase: fadB (MSIM_32650).
- 3-Oxopimeloyl-CoA => Glutaryl-CoA. 3-Oxopimeloyl-CoA + CoA <=> Glutaryl-CoA + Acetyl-CoA (R05586, EC 2.3.1.16). Catalysed by acetyl-CoA acyltransferase: ltp1, MSIM_12520, fadA6, fadA5, MSIM_31960, MSIM_37930.
- Glutaryl-CoA => Crotonoyl-CoA. Glutaryl-CoA + Electron-transferring flavoprotein <=> Crotonoyl-CoA + Reduced electron-transferring flavoprotein + CO2 (R02488, EC 1.3.8.6). Catalysed by glutaryl-CoA dehydrogenase: fadE7 (MSIM_18720).
- Crotonoyl-CoA => (S)-3-Hydroxybutanoyl-CoA. (S)-3-Hydroxybutanoyl-CoA <=> Crotonoyl-CoA + H2O (R03026, EC 4.2.1.17). Catalysed by enoyl-CoA hydratase: echA12 (MSIM_02110), echA17 (MSIM_08820), echA8 (MSIM_37060), echA14 (MSIM_41350); 3-hydroxyacyl-CoA dehydrogenase / enoyl-CoA hydratase / 3-hydroxybutyryl-CoA epimerase: fadB.
- (S)-3-Hydroxybutanoyl-CoA => Acetoacetyl-CoA. (S)-3-Hydroxybutanoyl-CoA + NADP+ <=> Acetoacetyl-CoA + NADPH + H+ (R01976, EC 1.1.1.157). Catalysed by 3-hydroxybutyryl-CoA dehydrogenase: MSIM_12460, fadB2 (MSIM_17830).
- Acetoacetyl-CoA => Acetyl-CoA. 2 Acetyl-CoA <=> CoA + Acetoacetyl-CoA (R00238, EC 2.3.1.16, 2.3.1.9). Catalysed by acetyl-CoA C-acetyltransferase: fadA6, fadA5, MSIM_09550, fadA2 (MSIM_20240), ltp3 (MSIM_29540), MSIM_32640, MSIM_33260, MSIM_34750, fadA3 (MSIM_37090), fadA4 (MSIM_39890), MSIM_40210, MSIM_40460, MSIM_44400, MSIM_51280; acetyl-CoA acyltransferase: ltp1, MSIM_12520, fadA6, fadA5, MSIM_31960, MSIM_37930.
